EMBL GEMs Buchnera aphidicola str G002 Myzus persicae: Methionine Metabolism
Organism: Buchnera aphidicola str G002 Myzus persicae
9 reactions and 3 genes.
The model file names no subsystems; reactions are grouped by the subsystem or pathway that their identifiers have in BiGG, VMH, KEGG or MetaCyc, so a group may be only a fragment of its pathway.

1. Adenosylhomocysteinase (AHCi), EC 3.3.1.1
   S-Adenosyl-L-homocysteine + H2O <=> Adenosine + L-Homocysteine  (cytosol)

2. Methionine synthase (METS), EC 2.1.1.13
   5-Methyltetrahydrofolate + L-Homocysteine => H+ + L-Methionine + 5,6,7,8-Tetrahydrofolate  (cytosol)
   Genes: WP_025368691.1

3. Methionine adenosyltransferase (METAT), EC 2.5.1.6
   ATP + H2O + L-Methionine => S-Adenosyl-L-methionine + Phosphate + Diphosphate  (cytosol)
   Genes: WP_025369036.1

4. Methionine oxidation 2 (spontaneous) (METOX2s)
   Hydrogen peroxide + L-Methionine => H2O + L-methionine-R-sulfoxide  (cytosol)
   Genes: none (spontaneous)

5. L-methionine-R-sulfoxide reductase (METSOXR2), EC 1.8.4.14
   L-methionine-R-sulfoxide + Reduced thioredoxin => H2O + L-Methionine + Oxidized thioredoxin  (cytosol)

6. METS (METS_1), EC 2.1.1.13
   5-Methyltetrahydrofolate + L-Homocysteine => L-Methionine + 5,6,7,8-Tetrahydrofolate  (cytosol)
   Genes: WP_025368691.1

7. S-adenosylhomocysteine nucleosidase (AHCYSNS), EC 3.2.2.9
   S-Adenosyl-L-homocysteine + H2O => Adenine + S-Ribosyl-L-homocysteine  (cytosol)
   Genes: WP_025368854.1

8. S-ribosylhomocysteine cleavage enzyme (RHCCE), EC 4.4.1.21
   S-Ribosyl-L-homocysteine => 4,5-dihydroxy-2,3-pentanedione + L-Homocysteine  (cytosol)

9. 4,5-dihydroxy-2,3-pentanedione cyclization (spontaneous) (DHPTDCs)
   4,5-dihydroxy-2,3-pentanedione => H2O + 4-hydroxy-5-methyl-3(2H)-furanone  (cytosol)
   Genes: none (spontaneous)

Genes: WP_025368854.1, WP_025369036.1, WP_025368691.1